# Benzoate degradation - Pseudomonas tensinigenes
KEGG pathway ptz00362
Organism: Pseudomonas tensinigenes (Prokaryotes > Bacteria > other Gammaproteobacteria > Pseudomonas)
Derived from the reference map by orthology, which does not show that the pathway is active here.
Class: Metabolism > Xenobiotics biodegradation and metabolism

Catechol ortho-cleavage, catechol => 3-oxoadipate (module M00568, complete in this genome)
(1) Catechol => cis,cis-Muconate. Catechol + Oxygen <=> cis,cis-Muconate (R00817, EC 1.13.11.1). Catalysed by catechol 1,2-dioxygenase: catA (HU718_017505).
(2) cis,cis-Muconate <=> (S)-5-Oxo-2,5-dihydrofuran-2-acetate (R06989, EC 5.5.1.1). Catalysed by muconate cycloisomerase: HU718_017515.
(3) (S)-5-Oxo-2,5-dihydrofuran-2-acetate <=> 2-Oxo-2,3-dihydrofuran-5-acetate (R06990, EC 5.3.3.4). Catalysed by muconolactone D-isomerase: catC (HU718_017510).
(4) 2-Oxo-2,3-dihydrofuran-5-acetate => 3-Oxoadipate. 2-Oxo-2,3-dihydrofuran-5-acetate + H2O <=> 3-Oxoadipate (R02991, EC 3.1.1.24). Catalysed by 3-oxoadipate enol-lactonase: pcaD (HU718_007565), HU718_008320.

Further reactions
* Cyclohexane-1-carboxylate => trans-4-Hydroxycyclohexanecarboxylate. Cyclohexane-1-carboxylate + 2 Reduced ferredoxin + Oxygen + 2 H+ <=> trans-4-Hydroxycyclohexanecarboxylate + 2 Oxidized ferredoxin + H2O (R13327, EC 1.14.15.40). Catalysed by ferredoxin, 2Fe-2S: fdx (HU718_024940).
* 2-Hydroxymuconate <=> gamma-Oxalocrotonate (R03966, EC 5.3.2.6). Catalysed by 4-oxalocrotonate tautomerase: HU718_017655.
* 3-Oxoadipyl-CoA => Succinyl-CoA + Acetyl-CoA. Succinyl-CoA + Acetyl-CoA <=> CoA + 3-Oxoadipyl-CoA (R00829, EC 2.3.1.16, 2.3.1.174). Catalysed by acetyl-CoA acyltransferase: fadA (HU718_020815), HU718_022035; 3-oxoadipyl-CoA thiolase: pcaF (HU718_007540).
* 3,4-Dihydroxybenzoate => 3-Carboxy-cis,cis-muconate. 3,4-Dihydroxybenzoate + Oxygen <=> 3-Carboxy-cis,cis-muconate (R01631, EC 1.13.11.3). Catalysed by protocatechuate 3,4-dioxygenase, alpha subunit: pcaG (HU718_007550); protocatechuate 3,4-dioxygenase, beta subunit: pcaH (HU718_007545).
* 3-Carboxy-cis,cis-muconate => 2-Carboxy-2,5-dihydro-5-oxofuran-2-acetate. 2-Carboxy-2,5-dihydro-5-oxofuran-2-acetate <=> 3-Carboxy-cis,cis-muconate (R03307, EC 5.5.1.2). Catalysed by 3-carboxy-cis,cis-muconate cycloisomerase: HU718_007560.
* 2-Carboxy-2,5-dihydro-5-oxofuran-2-acetate <=> 2-Oxo-2,3-dihydrofuran-5-acetate. 2-Carboxy-2,5-dihydro-5-oxofuran-2-acetate <=> 2-Oxo-2,3-dihydrofuran-5-acetate + CO2 (R03470, EC 4.1.1.44). Catalysed by 4-carboxymuconolactone decarboxylase: HU718_005270, pcaC (HU718_007570), HU718_013060, HU718_015270, HU718_017855, HU718_020295.
* 4-Hydroxybenzoate <=> 3,4-Dihydroxybenzoate. 4-Hydroxybenzoate + Oxygen + NADPH + H+ <=> 3,4-Dihydroxybenzoate + NADP+ + H2O (R01298, EC 1.14.13.2). Catalysed by p-hydroxybenzoate 3-monooxygenase: pobA (HU718_024195).
* 4-Hydroxybenzoyl-CoA => 4-Hydroxybenzoate. 4-Hydroxybenzoyl-CoA + H2O <=> 4-Hydroxybenzoate + CoA (R01301, EC 3.1.2.23). Catalysed by 4-hydroxybenzoyl-CoA thioesterase: ybgC (HU718_023845).
* 3-Hydroxypimeloyl-CoA => 3-Oxopimeloyl-CoA. 3-Hydroxypimeloyl-CoA + NAD+ <=> 3-Oxopimeloyl-CoA + NADH + H+ (R05305, EC 1.1.1.35). Catalysed by 3-hydroxyacyl-CoA dehydrogenase / enoyl-CoA hydratase / 3-hydroxybutyryl-CoA epimerase: HU718_009965; 3-hydroxyacyl-CoA dehydrogenase / enoyl-CoA hydratase / 3-hydroxybutyryl-CoA epimerase / enoyl-CoA isomerase: fadB (HU718_020820).
* 3-Oxopimeloyl-CoA => Glutaryl-CoA. 3-Oxopimeloyl-CoA + CoA <=> Glutaryl-CoA + Acetyl-CoA (R05586, EC 2.3.1.16). Catalysed by acetyl-CoA acyltransferase: fadA, HU718_022035.
* Glutaryl-CoA => Crotonoyl-CoA. Glutaryl-CoA + Electron-transferring flavoprotein <=> Crotonoyl-CoA + Reduced electron-transferring flavoprotein + CO2 (R02488, EC 1.3.8.6). Catalysed by glutaryl-CoA dehydrogenase: HU718_001645.
* Crotonoyl-CoA => (S)-3-Hydroxybutanoyl-CoA. (S)-3-Hydroxybutanoyl-CoA <=> Crotonoyl-CoA + H2O (R03026, EC 4.2.1.17). Catalysed by enoyl-CoA hydratase: HU718_015670; 3-hydroxyacyl-CoA dehydrogenase / enoyl-CoA hydratase / 3-hydroxybutyryl-CoA epimerase: HU718_009965; 3-hydroxyacyl-CoA dehydrogenase / enoyl-CoA hydratase / 3-hydroxybutyryl-CoA epimerase / enoyl-CoA isomerase: fadB.
* Acetoacetyl-CoA => Acetyl-CoA. 2 Acetyl-CoA <=> CoA + Acetoacetyl-CoA (R00238, EC 2.3.1.16, 2.3.1.9). Catalysed by acetyl-CoA C-acetyltransferase: HU718_004335, HU718_009960, HU718_011860, HU718_015680; acetyl-CoA acyltransferase: fadA, HU718_022035.
* Benzoate => (1R,6S)-1,6-Dihydroxycyclohexa-2,4-diene-1-carboxylate. Benzoate + NADH + H+ + Oxygen <=> (1R,6S)-1,6-Dihydroxycyclohexa-2,4-diene-1-carboxylate + NAD+ (R05621, EC 1.14.12.10). Catalysed by benzoate/toluate 1,2-dioxygenase subunit alpha: benA (HU718_017535); benzoate/toluate 1,2-dioxygenase subunit beta: benB (HU718_017530); benzoate/toluate 1,2-dioxygenase reductase component: HU718_017525.
* (1R,6S)-1,6-Dihydroxycyclohexa-2,4-diene-1-carboxylate => Catechol. (1R,6S)-1,6-Dihydroxycyclohexa-2,4-diene-1-carboxylate + NAD+ <=> Catechol + NADH + CO2 + H+ (R00813, EC 1.3.1.25). Catalysed by dihydroxycyclohexadiene carboxylate dehydrogenase: HU718_017520.
* Benzoate => (1R,6S)-1,6-Dihydroxycyclohexa-2,4-diene-1-carboxylate. Benzoate + NADPH + H+ + Oxygen <=> (1R,6S)-1,6-Dihydroxycyclohexa-2,4-diene-1-carboxylate + NADP+ (R05622, EC 1.14.12.10). Catalysed by benzoate/toluate 1,2-dioxygenase subunit alpha: benA; benzoate/toluate 1,2-dioxygenase subunit beta: benB; benzoate/toluate 1,2-dioxygenase reductase component: HU718_017525.

Modules complete in this genome
* Benzoate degradation, benzoate => catechol / methylbenzoate => methylcatechol (M00551)
* Catechol ortho-cleavage, catechol => 3-oxoadipate (M00568)
